Pathway: Nitrogen metabolism - Azospirillum sp. TSH100
KEGG pathway azs00910
Organism: Azospirillum sp. TSH100 (Prokaryotes > Bacteria > Alphaproteobacteria > Azospirillum)
The steps and any description are KEGG's general ones. This genome's genes are matched to them by orthology.
Class: Metabolism > Energy metabolism

## Assimilatory nitrate reduction, nitrate => ammonia (module M00531, complete in this genome)
1. Nitrate <=> Nitrite. Nitrite + Acceptor + H2O <=> Nitrate + Reduced acceptor (R00798, EC 1.7.99.-). Catalysed by assimilatory nitrate reductase catalytic subunit: E6C72_28955; nitrate reductase (cytochrome): napA (E6C72_03275); nitrate reductase (cytochrome), electron transfer subunit: E6C72_03280, E6C72_21710.
2. Nitrite => Ammonia. Ammonia + 3 NAD+ + 2 H2O <=> Nitrite + 3 NADH + 3 H+ (R00787, EC 1.7.1.4). Catalysed by nitrite reductase [NAD(P)H] small subunit: nirD (E6C72_28950); nitrite reductase [NAD(P)H] large subunit: E6C72_28945. Alternatively: Ammonia + 3 NADP+ + 2 H2O <=> Nitrite + 3 NADPH + 3 H+ (R00789, EC 1.7.1.4). Catalysed by nitrite reductase [NAD(P)H] small subunit: nirD; nitrite reductase [NAD(P)H] large subunit: E6C72_28945.

## Denitrification, nitrate => nitrogen (module M00529, partly present)
1. Nitrate <=> Nitrite. Reaction R00798 (E6C72_28955, napA, E6C72_03280, E6C72_21710), as in step 1 of module M00531.
- Alternative to step 1: Nitrate => Nitrite. 2 Ferrocytochrome + Nitrate <=> 2 Ferricytochrome + Nitrite + H2O (R03071, EC 1.9.6.1). Catalysed by nitrate reductase (cytochrome): napA.
2. Nitrite => Nitric oxide. Nitric oxide + H2O + Ferricytochrome c <=> Nitrite + Ferrocytochrome c + H+ (R00783, EC 1.7.2.1). Catalysed by nitrite reductase (NO-forming): nirK (E6C72_20940). Alternatively: Nitric oxide + H2O + Oxidized azurin <=> Nitrite + Reduced azurin + H+ (R00785, EC 1.7.2.1). Catalysed by nitrite reductase (NO-forming): nirK.
3. Nitric oxide => Nitrous oxide. 2 Nitric oxide + 2 Ferrocytochrome c + 2 H+ <=> Nitrous oxide + 2 Ferricytochrome c + H2O (R00294, EC 1.7.2.5). Catalysed by nitric oxide reductase subunit B: E6C72_20920.
4. Nitrous oxide => Nitrogen. Nitrogen + 2 Ferricytochrome c + H2O <=> Nitrous oxide + 2 Ferrocytochrome c + 2 H+ (R02804, EC 1.7.2.4). Catalysed by nitrous-oxide reductase: nosZ (E6C72_21740).

## Further reactions
- Nitrogen => Ammonia. 16 ATP + Nitrogen + 8 Reduced ferredoxin + 8 H+ + 16 H2O <=> 16 Orthophosphate + 16 ADP + 8 Oxidized ferredoxin + 2 Ammonia + Hydrogen (R05185, EC 1.18.6.1). Catalysed by nitrogenase molybdenum-iron protein alpha chain: nifD (E6C72_07845); nitrogenase iron protein NifH: nifH (E6C72_07850); nitrogenase molybdenum-iron protein beta chain: nifK (E6C72_07840).
- Ammonia => L-Glutamine. ATP + L-Glutamate + Ammonia <=> ADP + Orthophosphate + L-Glutamine (R00253, EC 6.3.1.2). Catalysed by glutamine synthetase: glnA (E6C72_12585), E6C72_19650.
- L-Glutamate <=> Ammonia. L-Glutamate + NAD+ + H2O <=> 2-Oxoglutarate + Ammonia + NADH + H+ (R00243, EC 1.4.1.2). Catalysed by glutamate dehydrogenase: E6C72_15445.
- L-Glutamate <=> Ammonia. L-Glutamate + NADP+ + H2O <=> 2-Oxoglutarate + Ammonia + NADPH + H+ (R00248, EC 1.4.1.13). Catalysed by glutamate synthase (NADPH) large chain: gltB (E6C72_04930); glutamate synthase (NADPH) small chain: E6C72_04935.
- L-Glutamine => L-Glutamate. 2 L-Glutamate + NADP+ <=> L-Glutamine + 2-Oxoglutarate + NADPH + H+ (R00114, EC 1.4.1.13). Catalysed by glutamate synthase (NADPH) large chain: gltB; glutamate synthase (NADPH) small chain: E6C72_04935.
- CO2 => HCO3-. HCO3- + H+ <=> CO2 + H2O (R10092, EC 4.2.1.1). Catalysed by carbonic anhydrase: E6C72_11860, E6C72_19115.
- 2-Nitropropane => Nitrite. Ethylnitronate + Oxygen + Reduced FMN <=> Acetaldehyde + Nitrite + FMN + H2O (R00025, EC 1.13.12.16). Catalysed by nitronate monooxygenase: E6C72_08125.

## Other genes on the map
- E6C72_28940: ABC transporter substrate-binding protein [K15576]
- E6C72_28935: ABC transporter permease [K15577]
- E6C72_28930: ATP-binding cassette domain-containing protein [K15578; EC 7.3.2.4]

## Modules complete in this genome
- Assimilatory nitrate reduction, nitrate => ammonia (M00531)
- Nitrogen fixation, nitrogen => ammonia (M00175)
